CoA synthesis in Pediococcus pentosaceus IE 3
Subsystem of AGORA2 Pediococcus pentosaceus IE 3, a genome-scale metabolic model of Pediococcus pentosaceus IE 3, version 2.01. It holds 9 reactions and 7 genes.
Reactions are grouped by the subsystem they have in other AGORA2 strains.

reaction | equation | compartment | EC | gene rule | PMID
2DHPL: 2 dehydropantoate formaldehyde lyase 3 methyl 2 oxobutanoate forming | 2-Dehydropantoate ⇌ 3-methyl-2-oxobutanoate + formaldehyde | cytoplasm | - | PCPN_RS02830 | -
ACPS1: acyl-carrier protein synthase | apoprotein + CoA → acyl carrier protein + H+ + adenosine 3,5-bismonophosphate(4-) | cytoplasm | 2.7.8.7 | PCPN_RS01560 | -
PNTK: Pantothenate Kinase | ATP + (R)-Pantothenate → D-4-Phosphopantothenate + ADP + H+ | cytoplasm | 2.7.1.33 | 1133596.3.173_7.peg | -
PPNCL3: Phosphopantothenate-Cysteine Ligase | D-4-Phosphopantothenate + ATP + L-cysteine → N-((R)-4-Phosphopantothenoyl)-L-cysteine + AMP + H+ + Diphosphate | cytoplasm | 6.3.2.-, 6.3.2.5 | PCPN_RS04170 | -
PPCDC: Phosphopantothenoylcysteine Decarboxylase | N-((R)-4-Phosphopantothenoyl)-L-cysteine + H+ → CO2 + Pantetheine 4-phosphate | cytoplasm | 4.1.1.36 | 1133596.3.833.peg | -
PTPAT: Phosphopantetheine Adenylyltransferase (Ec 2.7.7.3) | ATP + H+ + Pantetheine 4-phosphate → Dephospho-CoA + Diphosphate | cytoplasm | - | 1133596.3.738_15.peg | -
DPCOAK: Dephospho Coenzyme A Kinase | ATP + Dephospho-CoA → ADP + CoA + H+ | cytoplasm | 2.7.1.24 | 1133596.3.1060_12.peg | -
r0578: ATP:Pantothenate 4-Phosphotransferase | ATP + pantetheine ⇌ ADP + H+ + Pantetheine 4-phosphate | cytoplasm | 2.7.1.33 | 1133596.3.173_7.peg | -
r0671: (R)-4-Phosphopantothenate:L-Cysteine Ligase Ec:6.3.2.5 | D-4-Phosphopantothenate + CTP + L-cysteine → N-((R)-4-Phosphopantothenoyl)-L-cysteine + CMP + H+ + Diphosphate | cytoplasm | 6.3.2.5 | 1133596.3.833.peg | -

Genes: PCPN_RS02830, PCPN_RS01560, 1133596.3.1060_12.peg, 1133596.3.173_7.peg, 1133596.3.833.peg, PCPN_RS04170, 1133596.3.738_15.peg